Organism: Sesamum indicum
Source: PlantRegMap
Method: promoter scan with the factor's binding motif, no further support

Genes with the motif in their promoter (362):
LOC105155386, LOC105155411, LOC105155956, LOC105155978, LOC105156051, LOC105156091, LOC105156147, LOC105156394, LOC105156550, LOC105156680, LOC105156789, LOC105157055, LOC105157105, LOC105157168, LOC105157259, LOC105157260, LOC105157474, LOC105157584, LOC105157591, LOC105157592, LOC105157594, LOC105157609, LOC105157621, LOC105157645, LOC105157682,
LOC105158084, LOC105158301, LOC105158369, LOC105158467, LOC105158510, LOC105158547, LOC105158595, LOC105158666, LOC105158693, LOC105158699, LOC105158810, LOC105158877, LOC105158909, LOC105158913, LOC105159000, LOC105159050, LOC105159152, LOC105159169, LOC105159202, LOC105159215, LOC105159319, LOC105159344, LOC105159388, LOC105159439, LOC105159469,
LOC105159483, LOC105159506, LOC105159558, LOC105159842, LOC105159866, LOC105159909, LOC105159915, LOC105159916, LOC105159935, LOC105160071, LOC105160185, LOC105160505, LOC105160540, LOC105160551, LOC105160815, LOC105160893, LOC105160931, LOC105161334, LOC105161359, LOC105161386, LOC105161437, LOC105161456, LOC105161556, LOC105161836, LOC105161901,
LOC105161951, LOC105162013, LOC105162134, LOC105162153, LOC105162200, LOC105162219, LOC105162391, LOC105162643, LOC105162771, LOC105162787, LOC105162840, LOC105162905, LOC105162909, LOC105163082, LOC105163209, LOC105163320, LOC105163464, LOC105163584, LOC105163585, LOC105163601, LOC105163722, LOC105163728, LOC105163739, LOC105163782, LOC105163844,
LOC105163869, LOC105163996, LOC105164067, LOC105164167, LOC105164238, LOC105164270, LOC105164305, LOC105164306, LOC105164307, LOC105164390, LOC105164427, LOC105164489, LOC105164604, LOC105164745, LOC105164832, LOC105164877, LOC105164879, LOC105164934, LOC105164958, LOC105165258, LOC105165262, LOC105165478, LOC105165574, LOC105165575, LOC105165691,
LOC105165744, LOC105165793, LOC105165906, LOC105165928, LOC105166160, LOC105166213, LOC105166244, LOC105166263, LOC105166345, LOC105166454, LOC105166522, LOC105166582, LOC105166708, LOC105166721, LOC105166783, LOC105166832, LOC105166929, LOC105166987, LOC105167088, LOC105167189, LOC105167208, LOC105167222, LOC105167279, LOC105167297, LOC105167307,
LOC105167339, LOC105167346, LOC105167387, LOC105167456, LOC105167468, LOC105167479, LOC105167524, LOC105167536, LOC105167585, LOC105167633, LOC105167638, LOC105167657, LOC105167681, LOC105167744, LOC105167845, LOC105167876, LOC105167912, LOC105167935, LOC105168052, LOC105168167, LOC105168175, LOC105168284, LOC105168290, LOC105168336, LOC105168461,
LOC105168473, LOC105168568, LOC105168637, LOC105168699, LOC105168703, LOC105168730, LOC105168742, LOC105168794, LOC105168922, LOC105168946, LOC105168985, LOC105169004, LOC105169005, LOC105169063, LOC105169211, LOC105169274, LOC105169293, LOC105169453, LOC105169457, LOC105169460, LOC105169464, LOC105169469, LOC105169546, LOC105169547, LOC105169559,
LOC105169567, LOC105169671, LOC105169676, LOC105169684, LOC105169695, LOC105169756, LOC105169797, LOC105169969, LOC105169996, LOC105170058, LOC105170113, LOC105170159, LOC105170419, LOC105170506, LOC105170536, LOC105170593, LOC105170604, LOC105170704, LOC105170810, LOC105170901, LOC105170907, LOC105170953, LOC105171011, LOC105171075, LOC105171118,
LOC105171183, LOC105171211, LOC105171337, LOC105171355, LOC105171373, LOC105171427, LOC105171500, LOC105171531, LOC105171571, LOC105171739, LOC105171762, LOC105171795, LOC105171946, LOC105172045, LOC105172046, LOC105172199, LOC105172261, LOC105172274, LOC105172334, LOC105172338, LOC105172560, LOC105172620, LOC105172688, LOC105172702, LOC105172785,
LOC105172848, LOC105172893, LOC105172921, LOC105172946, LOC105173007, LOC105173017, LOC105173263, LOC105173334, LOC105173446, LOC105173474, LOC105173521, LOC105173674, LOC105173684, LOC105173739, LOC105173886, LOC105173922, LOC105173950, LOC105173955, LOC105174071, LOC105174116, LOC105174130, LOC105174249, LOC105174259, LOC105174277, LOC105174387,
LOC105174699, LOC105174787, LOC105174826, LOC105174842, LOC105174873, LOC105174877, LOC105174946, LOC105174965, LOC105175026, LOC105175100, LOC105175202, LOC105175239, LOC105175240, LOC105175255, LOC105175295, LOC105175311, LOC105175333, LOC105175368, LOC105175458, LOC105175521, LOC105175537, LOC105175681, LOC105175717, LOC105175752, LOC105175803,
LOC105175922, LOC105176055, LOC105176263, LOC105176264, LOC105176266, LOC105176277, LOC105176288, LOC105176383, LOC105176423, LOC105176442, LOC105176597, LOC105176725, LOC105176726, LOC105176802, LOC105176891, LOC105176911, LOC105176958, LOC105176970, LOC105177084, LOC105177125, LOC105177450, LOC105177452, LOC105177500, LOC105177593, LOC105177639,
LOC105177645, LOC105177659, LOC105177756, LOC105177809, LOC105177883, LOC105177892, LOC105177962, LOC105178031, LOC105178098, LOC105178241, LOC105178268, LOC105178499, LOC105178699, LOC105178767, LOC105179053, LOC105179129, LOC105179164, LOC105179411, LOC105179430, LOC105179454, LOC105179455, LOC105179473, LOC105179519, LOC105179732, LOC105179887,
LOC105179931, LOC105180036, LOC105180181, LOC105180194, LOC105180201, LOC105180302, LOC105180357, TRNAA-AGC, TRNAC-GCA, TRNAE-CUC, TRNAL-AAG, TRNAR-CCG

Regulon: LOC105166983 targets
Product: transcription factor RF2b
